Ligand: GPHB5
Organism: Pan troglodytes

Receptors in cell-cell communication lists:
- TSHR: listed by ConnectomeDB2025; inferred from the human pair; PMID 16210345